Chromatin organisation > post-translational histone modification > histone deacetylation > HD1 histone deacetylase family > class-I histone deacetylase activities > SNL-HDA19 histone deacetylase complex > key scaffold component SNL
Oropetium thomaeum, MapMan bin assignment (PLAZA 5.0)

Identifier: 12.3.2.1.1.2.2
Parent bin: Chromatin organisation > post-translational histone modification > histone deacetylation > HD1 histone deacetylase family > class-I histone deacetylase activities > SNL-HDA19 histone deacetylase complex

Genes assigned to this bin (1):
- Ot_Chr3_g06896
